One subsystem of Gut microbiome atlas model msp_0095, a genome-scale metabolic model of unclassified Ruminococcaceae (metagenomic species pangenome msp_0095): 4 reactions.
The model file names no subsystems; reactions are grouped by the subsystem or pathway that their identifiers have in BiGG, VMH, KEGG or MetaCyc, so a group may be only a fragment of its pathway.

reaction | equation | compartment | EC | gene rule | PMID
beta-D-Galactosyl-1,4-beta-D-glucosylceramide galactohydrolase | H2O + LacCer => beta D-Galactose + Glucocerebroside | cytosol | 3.2.1.23 | - | -
Sulfatide sulfohydrolase | H2O + Sulfatide => Sulfate + H+ + Cerebroside | cytosol | 3.1.6.1, 3.1.6.8 | - | -
beta-D-Galactosyl-1,4-beta-D-glucosylceramide galactohydrolase | H2O + LacCer => Galactose + Glucocerebroside | cytosol | 3.2.1.23 | - | -
Digalactosylceramide galactohydrolase | H2O + Digalactosylceramide => Galactose + Cerebroside | cytosol | 3.2.1.22 | - | -

Subsystem: Sphingolipid metabolism